MapMan bin: Protein biosynthesis > ribosome biogenesis > large ribosomal subunit (LSU) > LSU proteome > component RPP1
Species: Coffea canephora
Database: MapMan bin assignment (PLAZA 5.0)
Identifier: 17.1.2.1.46
Parent bin: Protein biosynthesis > ribosome biogenesis > large ribosomal subunit (LSU) > LSU proteome

Genes assigned to this bin (4):
- Cc00_g14220
- Cc02_g00860
- Cc02_g39530
- Cc06_g13350
